# C5-Branched dibasic acid metabolism - Acidithiobacillus thiooxidans
KEGG pathway atx00660
Organism: Acidithiobacillus thiooxidans (Prokaryotes > Bacteria > other Pseudomonadota > Acidithiobacillus)
The steps and any description are KEGG's general ones. This genome's genes are matched to them by orthology.
Class: Metabolism > Carbohydrate metabolism

## Isoleucine biosynthesis, pyruvate => 2-oxobutanoate (module M00535, partly present)
Step 1: Pyruvate => (R)-2-Methylmalate. Reaction R07399. No gene is listed for this step.
Step 2: (R)-2-Methylmalate <=> 2-Methylmaleate. (R)-2-Methylmalate <=> 2-Methylmaleate + H2O (R03896, EC 4.2.1.35). Catalysed by 3-isopropylmalate/(R)-2-methylmalate dehydratase large subunit: leuC (GCD22_00792); 3-isopropylmalate/(R)-2-methylmalate dehydratase small subunit: leuD (GCD22_00794).
Step 3: 2-Methylmaleate <=> D-erythro-3-Methylmalate. 2-Methylmaleate + H2O <=> D-erythro-3-Methylmalate (R03898, EC 4.2.1.35). Catalysed by 3-isopropylmalate/(R)-2-methylmalate dehydratase large subunit: leuC; 3-isopropylmalate/(R)-2-methylmalate dehydratase small subunit: leuD.
Step 4: D-erythro-3-Methylmalate <=> 2-Oxobutanoate. 2-Oxobutanoate + CO2 + NADH + H+ <=> D-erythro-3-Methylmalate + NAD+ (R00994, EC 1.1.1.85). Catalysed by 3-isopropylmalate dehydrogenase: leuB (GCD22_02882).

## Further reactions
  Pyruvate => (S)-2-Acetolactate. (S)-2-Acetolactate + CO2 <=> 2 Pyruvate (R00226, EC 2.2.1.6). Catalysed by acetolactate synthase I/II/III large subunit: ilvI (GCD22_02960); acetolactate synthase I/III small subunit: ilvH (GCD22_02959).
  Itaconate <=> Itaconyl-CoA. ATP + Itaconate + CoA <=> ADP + Orthophosphate + Itaconyl-CoA (R02404, EC 6.2.1.5). Catalysed by succinyl-CoA synthetase alpha subunit: sucD (GCD22_00519); succinyl-CoA synthetase beta subunit: sucC (GCD22_00517).
